ADP-L-glycero-beta-D-manno-heptose biosynthesis in Pontibacter arcticus

Class: Nucleotide-sugar biosynthesis. Proteins placed by automatic annotation (unreviewed entries).

Sub-pathway: ADP-L-glycero-beta-D-manno-heptose from D-glycero-beta-D-manno-heptose 7-phosphate
Step 4 of 4: ADP-glyceromanno-heptose 6-epimerase (EC 5.1.3.20). Genes: rfaD (DP923_00075, A0A364RGS6)
  ADP-D-glycero-beta-D-manno-heptose = ADP-L-glycero-beta-D-manno-heptose [RHEA:17577]
